EMBL GEMs Thermocrinis ruber DSM 23557: Tyrosine, Tryptophan, and Phenylalanine Metabolism
Organism: Thermocrinis ruber DSM 23557
19 reactions and 19 genes.
The model file names no subsystems; reactions are grouped by the subsystem or pathway that their identifiers have in BiGG, VMH, KEGG or MetaCyc, so a group may be only a fragment of its pathway.

1. 3-deoxy-D-arabino-heptulosonate 7-phosphate synthetase, EC 2.5.1.54
   D-Erythrose 4-phosphate + H2O + Phosphoenolpyruvate → 2-Dehydro-3-deoxy-D-arabino-heptonate 7-phosphate + Phosphate  (cytosol)

2. 3-dehydroquinate synthase, EC 4.2.3.4
   2-Dehydro-3-deoxy-D-arabino-heptonate 7-phosphate → 3-Dehydroquinate + Phosphate  (cytosol)
   Genes: WP_025306774.1

3. 3-dehydroquinate dehydratase, irreversible, EC 4.2.1.10
   3-Dehydroquinate → 3-Dehydroshikimate + H2O  (cytosol)
   Genes: WP_025305830.1

4. Shikimate dehydrogenase, EC 1.1.1.282
   3-Dehydroshikimate + H+ + NADPH ⇌ NADP+ + Shikimate  (cytosol)
   Genes: WP_025306340.1

5. Shikimate kinase, EC 2.7.1.71
   ATP + Shikimate → ADP + H+ + Shikimate 5-phosphate  (cytosol)
   Genes: WP_025306774.1

6. 3-phosphoshikimate 1-carboxyvinyltransferase, EC 2.5.1.19
   Phosphoenolpyruvate + Shikimate 5-phosphate ⇌ 5-O-(1-Carboxyvinyl)-3-phosphoshikimate + Phosphate  (cytosol)
   Genes: WP_025305235.1 or WP_025306355.1

7. Chorismate synthase, EC 4.2.3.5
   5-O-(1-Carboxyvinyl)-3-phosphoshikimate → Chorismate + Phosphate  (cytosol)
   Genes: WP_025306075.1

8. Anthranilate synthase, EC 4.1.3.27
   Chorismate + L-Glutamine → Anthranilate + L-Glutamate + H+ + Pyruvate  (cytosol)
   Genes: WP_025305239.1 or (WP_025305239.1 and WP_025305475.1)

9. Anthranilate phosphoribosyltransferase, EC 2.4.2.18
   Anthranilate + 5-Phospho-alpha-D-ribose 1-diphosphate → Diphosphate + N-(5-Phospho-D-ribosyl)anthranilate  (cytosol)
   Genes: WP_025305239.1 or WP_025306672.1

10. Phosphoribosylanthranilate isomerase (irreversible), EC 5.3.1.24
   N-(5-Phospho-D-ribosyl)anthranilate → 1-(2-Carboxyphenylamino)-1-deoxy-D-ribulose 5-phosphate  (cytosol)
   Genes: WP_038532070.1

11. Indole-3-glycerol-phosphate synthase, EC 4.1.1.48
   1-(2-Carboxyphenylamino)-1-deoxy-D-ribulose 5-phosphate + H+ → C'-(3-Indolyl)-glycerol 3-phosphate + CO2 + H2O  (cytosol)
   Genes: WP_025305945.1

12. Tryptophan synthase (indoleglycerol phosphate), EC 4.2.1.20
   C'-(3-Indolyl)-glycerol 3-phosphate + L-Serine → Glyceraldehyde 3-phosphate + H2O + L-Tryptophan  (cytosol)
   Genes: WP_025306236.1 or (WP_025305459.1 and WP_025306236.1) or (WP_025306177.1 and WP_025306236.1)

13. Tryptophan synthase (indoleglycerol phosphate), EC 4.2.1.20
   C'-(3-Indolyl)-glycerol 3-phosphate → Glyceraldehyde 3-phosphate + Indole  (cytosol)
   Genes: WP_025306236.1

14. Tryptophan synthase (indole), EC 4.2.1.20
   Indole + L-Serine → H2O + L-Tryptophan  (cytosol)
   Genes: WP_025305459.1 or WP_025306177.1

15. Phenylalanine transaminase, EC 2.6.1.9
   2-Oxoglutarate + L-Phenylalanine ⇌ L-Glutamate + Phenylpyruvate  (cytosol)
   Genes: WP_025305661.1 or WP_025306630.1 or WP_025306664.1 or WP_025306677.1

16. Tyrosine transaminase, EC 2.6.1.1, 2.6.1.5, 2.6.1.57
   2-Oxoglutarate + L-Tyrosine ⇌ 3-(4-Hydroxyphenyl)pyruvate + L-Glutamate  (cytosol)
   Genes: WP_025305661.1 or WP_025306630.1 or WP_025306664.1

17. Chorismate mutase, EC 5.4.99.5
   Chorismate → Prephenate  (cytosol)
   Genes: WP_025305355.1

18. Prephenate dehydrogenase, EC 1.3.1.12
   NAD+ + Prephenate → 3-(4-Hydroxyphenyl)pyruvate + CO2 + NADH  (cytosol)
   Genes: WP_025305235.1

19. Prephenate dehydratase, EC 4.2.1.91
   H+ + Prephenate → CO2 + H2O + Phenylpyruvate  (cytosol)
   Genes: WP_025305355.1